Organism: Amycolatopsis alkalitolerans. Proteins placed by automatic annotation (unreviewed entries).

Member: thymidylate synthase (FAD) (EC 2.1.1.148). Genes: thyX (FG385_24525, A0A5C4LUV6)
  dUMP + (6R)-5,10-methylene-5,6,7,8-tetrahydrofolate + NADPH + H(+) = dTMP + (6S)-5,6,7,8-tetrahydrofolate + NADP(+) [RHEA:29043]

Pathway: dTTP biosynthesis (pyrimidine metabolism) in Amycolatopsis alkalitolerans.
